MapMan bin: Protein homeostasis > proteolysis > serine-type peptidase activities > S8-class protease (subtilisin) families > protease (SBT6.2)
Species: Salvia bowleyana
Database: MapMan bin assignment (PLAZA 5.0)
Identifier: 19.4.2.1.7
Parent bin: Protein homeostasis > proteolysis > serine-type peptidase activities > S8-class protease (subtilisin) families

Genes assigned to this bin (1):
- SalBow4G1573
